EMBL GEMs Amphiplicatus metriothermophilus CGMCC 1 12710: Glutamate metabolism
Organism: Amphiplicatus metriothermophilus CGMCC 1 12710
4 reactions and 5 genes.
The model file names no subsystems; reactions are grouped by the subsystem or pathway that their identifiers have in BiGG, VMH, KEGG or MetaCyc, so a group may be only a fragment of its pathway.

1. Glutamine synthetase, EC 6.3.1.2
   ATP + L-Glutamate + Ammonium → ADP + L-Glutamine + H+ + Phosphate  (cytosol)
   Genes: WP_089412277.1

2. Glutaminase, EC 6.3.5.5
   L-Glutamine + H2O → L-Glutamate + Ammonium  (cytosol)
   Genes: WP_089411373.1

3. Glutamate dehydrogenase  NAD, EC 1.4.1.4
   L-Glutamate + H2O + NAD+ → 2-Oxoglutarate + H+ + NADH + Ammonium  (cytosol)
   Genes: WP_089412337.1

4. Glutamate synthase (NADPH), EC 1.4.1.13
   2-Oxoglutarate + L-Glutamine + H+ + NADPH → 2 L-Glutamate + NADP+  (cytosol)
   Genes: WP_089411192.1 and WP_089411193.1